Tetrahydrofolate interconversion in Trichinella britovi

Class: One-carbon metabolism. Proteins placed by automatic annotation (unreviewed entries).

Member: methenyltetrahydrofolate cyclohydrolase (EC 3.5.4.9); formate--tetrahydrofolate ligase (EC 6.3.4.3). Genes: MTHFD1 (T03_1943, A0A0V1DG10)
  (6R)-5,10-methenyltetrahydrofolate + H2O = (6R)-10-formyltetrahydrofolate + H(+) [RHEA:23700]
  (6S)-5,6,7,8-tetrahydrofolate + formate + ATP = (6R)-10-formyltetrahydrofolate + ADP + phosphate [RHEA:20221]
Other members. Genes: C06A8.1 (T03_2760, A0A0V1CXV1), mel-32 (T03_7208, A0A0V1D452)
